Target: Ciao2b
Organism: Rattus norvegicus (translated from human by orthology)
Identifier: D3Z8Q7

Regulation collected from pathway and interaction resources:
1. A0A0G2JSI8 regulates transcription of Ciao2b [HTRIdb; PMID 20610535]
2. Binding partners, no direction known: Ciao1 [HINT, HPRD, HuRI, IntAct, SPIKE; PMID 23585563, 28178521, 16189514, 21516116, 25416956, 32296183, 17145710]; Mms19 [HINT, IntAct; PMID 23585563, 28178521, 33961781]